MapMan bin: Cell wall organisation > pectin > homogalacturonan
Species: Avicennia marina
Database: MapMan bin assignment (PLAZA 5.0)
Identifier: 21.3.1
Parent bin: Cell wall organisation > pectin
Child terms with annotated genes: Cell wall organisation > pectin > homogalacturonan > biosynthesis (7); Cell wall organisation > pectin > homogalacturonan > modification and degradation (40)

Cell wall organisation > pectin > homogalacturonan > biosynthesis (7):
MSTRG.22202, MSTRG.20802, MSTRG.1256, MSTRG.24395, MSTRG.5309, MSTRG.27773, MSTRG.5476

Cell wall organisation > pectin > homogalacturonan > modification and degradation (40):
MSTRG.3856 MSTRG.10909 MSTRG.26669 MSTRG.26387 MSTRG.8521 MSTRG.23441 MSTRG.15468 MSTRG.27237 MSTRG.3606 MSTRG.27971 MSTRG.26503 MSTRG.10481 MSTRG.20483 MSTRG.5120 MSTRG.27031 MSTRG.5119 MSTRG.3828 MSTRG.10485 MSTRG.10116 MSTRG.17172 MSTRG.3892 MSTRG.6894 MSTRG.19421 MSTRG.10600 MSTRG.23442
MSTRG.20734 MSTRG.18137 MSTRG.21786 MSTRG.8855 MSTRG.10484 MSTRG.8658 MSTRG.21644 MSTRG.19423 MSTRG.10910 MSTRG.5978 MSTRG.24803 MSTRG.19422 MSTRG.8812 MSTRG.10483 MSTRG.12098
